GMP biosynthesis in Methanotorris formicicus Mc-S-70

Class: Purine metabolism. Proteins placed by automatic annotation (unreviewed entries).

Sub-pathway: GMP from XMP (L-Gln route)
Step 1 of 1: GMP synthase (glutamine-hydrolyzing) (EC 6.3.5.2). Genes: guaAB (MetfoDRAFT_1100, H1KZ77), guaAA (MetfoDRAFT_1411, H1L037)
  XMP + L-glutamine + ATP + H2O = GMP + L-glutamate + AMP + diphosphate + 2 H(+) [RHEA:11680]
